Organism: Bacteroides luti. Proteins placed by automatic annotation (unreviewed entries).

Sub-pathway: menaquinol from 1,4-dihydroxy-2-naphthoate
Step 1 of 2: 1,4-dihydroxy-2-naphthoate polyprenyltransferase (EC 2.5.1.74). Genes: menA (SAMN05444405_109106, A0A1M5C507)
  an all-trans-polyprenyl diphosphate + 1,4-dihydroxy-2-naphthoate + H(+) = a 2-demethylmenaquinol + CO2 + diphosphate [RHEA:26478]
Step 2 of 2: demethylmenaquinone methyltransferase (EC 2.1.1.163). Genes: menG (SAMN05444405_11435, A0A1M5ENY5)
  a 2-demethylmenaquinol + S-adenosyl-L-methionine = a menaquinol + S-adenosyl-L-homocysteine + H(+) [RHEA:42640]

Not placed at a step:
Member: 2-succinyl-5-enolpyruvyl-6-hydroxy-3-cyclohexene-1-carboxylic-acid synthase (EC 2.2.1.9). Genes: menD (SAMN05444405_10683, A0A1M4ZYE6)
  isochorismate + 2-oxoglutarate + H(+) = 5-enolpyruvoyl-6-hydroxy-2-succinyl-cyclohex-3-ene-1-carboxylate + CO2 [RHEA:25593]
Member: 1,4-dihydroxy-2-naphthoyl-CoA synthase (EC 4.1.3.36). Genes: menB (SAMN05444405_10684, A0A1M4ZXJ2)
  2-succinylbenzoyl-CoA + H(+) = 1,4-dihydroxy-2-naphthoyl-CoA + H2O [RHEA:26562]

Pathway: menaquinone biosynthesis (quinol/quinone metabolism) in Bacteroides luti.
